EMBL GEMs Streptacidiphilus albus JL83: Threonine and Lysine Metabolism
Organism: Streptacidiphilus albus JL83
13 reactions and 21 genes.
The model file names no subsystems; reactions are grouped by the subsystem or pathway that their identifiers have in BiGG, VMH, KEGG or MetaCyc, so a group may be only a fragment of its pathway.

reaction | equation | compartment | EC | gene rule | PMID
ASPK: Aspartate kinase | L-Aspartate + ATP <-> 4-Phospho-L-aspartate + ADP | cytosol | 2.7.2.4 | WP_034089562.1 | -
ASAD: Aspartate-semialdehyde dehydrogenase | L-Aspartate 4-semialdehyde + NADP+ + Phosphate <-> 4-Phospho-L-aspartate + H+ + NADPH | cytosol | 1.2.1.11 | WP_034089415.1 or WP_034093567.1 | -
ATHRDHr: L-allo-threonine dehydrogenase | L-Allo-threonine + NADP+ <-> L-2-Amino-3-oxobutanoate + H+ + NADPH | cytosol | 1.1.1.381 | WP_034089895.1 | -
HSDy: Homoserine dehydrogenase (NADPH) | L-Homoserine + NADP+ <-> L-Aspartate 4-semialdehyde + H+ + NADPH | cytosol | 1.1.1.3 | WP_034088469.1 | -
DHDPS: Dihydrodipicolinate synthase | L-Aspartate 4-semialdehyde + Pyruvate -> 2,3-Dihydrodipicolinate + H+ + 2 H2O | cytosol | - | WP_034090231.1 | -
DHDPRy: Dihydrodipicolinate reductase (NADPH) | 2,3-Dihydrodipicolinate + H+ + NADPH -> NADP+ + 2,3,4,5-Tetrahydrodipicolinate | cytosol | 1.3.1.26 | WP_034090229.1 | -
THDPS: Tetrahydrodipicolinate succinylase | H2O + Succinyl-CoA + 2,3,4,5-Tetrahydrodipicolinate -> CoA + N-Succinyl-2-L-amino-6-oxoheptanedioate | cytosol | 2.3.1.117 | WP_034090321.1 or WP_042436845.1 | -
SDPTA: Succinyldiaminopimelate transaminase | 2-Oxoglutarate + N-Succinyl-LL-2,6-diaminoheptanedioate <-> L-Glutamate + N-Succinyl-2-L-amino-6-oxoheptanedioate | cytosol | 2.6.1.17 | WP_034089273.1 or WP_034093110.1 | -
HSK: Homoserine kinase | ATP + L-Homoserine -> ADP + H+ + O-Phospho-L-homoserine | cytosol | 2.7.1.39 | WP_034088467.1 | -
THRS: Threonine synthase | H2O + O-Phospho-L-homoserine -> Phosphate + L-Threonine | cytosol | 4.2.3.1 | WP_034088468.1 or WP_034088994.1 or WP_042439915.1 | -
SDPDS: Succinyl-diaminopimelate desuccinylase | H2O + N-Succinyl-LL-2,6-diaminoheptanedioate -> LL-2,6-Diaminoheptanedioate + Succinate | cytosol | 3.5.1.18 | WP_034087479.1 or WP_042438409.1 | -
DAPE: Diaminopimelate epimerase | LL-2,6-Diaminoheptanedioate <-> Meso-2,6-Diaminoheptanedioate | cytosol | 5.1.1.7 | WP_034093920.1 | -
DAPDC: Diaminopimelate decarboxylase | Meso-2,6-Diaminoheptanedioate + H+ -> CO2 + L-Lysine | cytosol | 4.1.1.20 | WP_034087312.1 or WP_034088470.1 or WP_034091759.1 | -

Genes: WP_034089415.1, WP_034093567.1, WP_034089562.1, WP_034089895.1, WP_034087312.1, WP_034088470.1, WP_034091759.1, WP_034093920.1, WP_034090229.1, WP_034090231.1, WP_034088469.1, WP_034088467.1, WP_034087479.1, WP_042438409.1, WP_034089273.1, WP_034093110.1, WP_034090321.1, WP_042436845.1, WP_034088468.1, WP_034088994.1, WP_042439915.1